GDP-alpha-D-mannose biosynthesis in Dromaius novaehollandiae

Class: Nucleotide-sugar biosynthesis. Proteins placed by automatic annotation (unreviewed entries).

Sub-pathway: alpha-D-mannose 1-phosphate from D-fructose 6-phosphate
Step 1 of 2: mannose-6-phosphate isomerase (EC 5.3.1.8). Genes: ENSDNVG00000000588.1 (A0A8C4IYZ6)
  D-mannose 6-phosphate = D-fructose 6-phosphate [RHEA:12356]
Step 2 of 2: phosphomannomutase (EC 5.4.2.8). Genes: ENSDNVG00000003916.1 (A0A8C4JA60), ENSDNVG00000017387.1 (A0A8C4KN78)
  alpha-D-mannose 1-phosphate = D-mannose 6-phosphate [RHEA:11140]
